Pathway: Valine, leucine and isoleucine degradation - Limibacterium fermenti
KEGG pathway lfg00280
Organism: Limibacterium fermenti (Prokaryotes > Bacteria > Bacteroidota > Limibacterium)
Genes are placed on KEGG's reference pathway by orthology. The organism may not use every step.
Only part of this genome's gene assignments is listed here.
Class: Metabolism > Amino acid metabolism

Propanoyl-CoA metabolism, propanoyl-CoA => succinyl-CoA (module M00741, partly present)
1. Propanoyl-CoA => (S)-Methylmalonyl-CoA. Reaction R01859.
2. (S)-Methylmalonyl-CoA <=> (R)-Methylmalonyl-CoA. (R)-Methylmalonyl-CoA <=> (S)-Methylmalonyl-CoA (R02765, EC 5.1.99.1). Catalysed by methylmalonyl-CoA/ethylmalonyl-CoA epimerase: mce (ABNK31_10675).
3. (R)-Methylmalonyl-CoA <=> Succinyl-CoA (R00833, EC 5.4.99.2). Catalysed by methylmalonyl-CoA mutase: ABNK31_08450.

Further reactions
* Enzyme N6-(dihydrolipoyl)lysine => Enzyme N6-(lipoyl)lysine. Enzyme N6-(dihydrolipoyl)lysine + NAD+ <=> Enzyme N6-(lipoyl)lysine + NADH + H+ (R07618, EC 1.8.1.4). Catalysed by dihydrolipoyl dehydrogenase: lpdA (ABNK31_03840), lpdA (ABNK31_06075).
